MapMan bin: Cytoskeleton organisation > microtubular network > microtubule Tubulin heterodimer formation > Augmin gamma-Tubulin Ring Complex recruiting complex > component AUG4
Species: Magnolia biondii
Database: MapMan bin assignment (PLAZA 5.0)
Identifier: 20.1.2.2.4
Parent bin: Cytoskeleton organisation > microtubular network > microtubule Tubulin heterodimer formation > Augmin gamma-Tubulin Ring Complex recruiting complex

Genes assigned to this bin (1):
- MBI05_g12021_MAGBIO
